A KEGG organism pathway
Organism: Bos indicus (zebu cattle) (Eukaryotes > Animals > Mammals > Artiodactyla)
Derived from the reference map by orthology, which does not show that the pathway is active here.

[Interactions and regulation (reference wiring, genes placed by orthology)]
- NFS1 activates TST/MPST.
- TST/MPST activates MOCS3.
- CTU1/109571802 [CTU1] activates CTU2.
- NFS1 activates MOCS3.
- URM1/109566507 [URM1] activates MOCS3.
- MOCS2 binds MOCS3 and 109566668 [MOCS2A].

[Genes]
- TST (109559527): thiosulfate sulfurtransferase [K01011; EC 2.8.1.1, 2.8.1.2]
- MPST (109559528): 3-mercaptopyruvate sulfurtransferase isoform X1 [K01011; EC 2.8.1.1, 2.8.1.2]
- MOCS2 (109574863): molybdopterin synthase catalytic subunit [K03635; EC 2.8.1.12]
- NFS1 (109567408): cysteine desulfurase, mitochondrial [K04487; EC 2.8.1.7]
- MOCS3 (109567551): adenylyltransferase and sulfurtransferase MOCS3 [K11996; EC 2.7.7.80, 2.8.1.11]
- 109566507: ubiquitin-related modifier 1 isoform X1 [K12161]
- URM1 (109566511): ubiquitin-related modifier 1 isoform X1 [K12161]
- CTU1 (109571794): cytoplasmic tRNA 2-thiolation protein 1 [K14168; EC 2.7.7.-]
- 109571802: cytoplasmic tRNA 2-thiolation protein 1 [K14168; EC 2.7.7.-]
- CTU2 (109572321): cytoplasmic tRNA 2-thiolation protein 2 [K14169]
- 109566668: molybdopterin synthase sulfur carrier subunit [K21232]

The pathway described above: Sulfur relay system - Bos indicus (zebu cattle)
KEGG pathway biu04122
Class: Genetic Information Processing > Folding, sorting and degradation
